Pathway: Valine, leucine and isoleucine biosynthesis - Komagataeibacter rhaeticus
KEGG pathway kre00290
Organism: Komagataeibacter rhaeticus (Prokaryotes > Bacteria > Alphaproteobacteria > Komagataeibacter)
The steps and any description are KEGG's general ones. This genome's genes are matched to them by orthology.
Class: Metabolism > Amino acid metabolism

Valine/isoleucine biosynthesis, pyruvate => valine / 2-oxobutanoate => isoleucine (module M00019, complete in this genome):
1) Pyruvate => (S)-2-Acetolactate. (S)-2-Acetolactate + CO2 <=> 2 Pyruvate (R00226, EC 2.2.1.6). Catalysed by acetolactate synthase I/II/III large subunit: alsS (GWK63_12930), ilvB (GWK63_14185); acetolactate synthase I/III small subunit: ilvN (GWK63_14180).
2) (S)-2-Acetolactate <=> 3-Hydroxy-3-methyl-2-oxobutanoic acid (R05071, EC 1.1.1.86). Catalysed by ketol-acid reductoisomerase: ilvC (GWK63_14175).
3) 3-Hydroxy-3-methyl-2-oxobutanoic acid <=> (R)-2,3-Dihydroxy-3-methylbutanoate. (R)-2,3-Dihydroxy-3-methylbutanoate + NADP+ <=> 3-Hydroxy-3-methyl-2-oxobutanoic acid + NADPH + H+ (R04440, EC 1.1.1.86). Catalysed by ketol-acid reductoisomerase: ilvC.
Alternative to steps 2-3: (S)-2-Acetolactate => (R)-2,3-Dihydroxy-3-methylbutanoate. (R)-2,3-Dihydroxy-3-methylbutanoate + NADP+ <=> (S)-2-Acetolactate + NADPH + H+ (R04439, EC 1.1.1.86). Catalysed by ketol-acid reductoisomerase: ilvC.
4) (R)-2,3-Dihydroxy-3-methylbutanoate => 3-Methyl-2-oxobutanoic acid. (R)-2,3-Dihydroxy-3-methylbutanoate <=> 3-Methyl-2-oxobutanoic acid + H2O (R04441, EC 4.2.1.9). Catalysed by dihydroxy-acid dehydratase: ilvD (GWK63_01535).
5) 3-Methyl-2-oxobutanoic acid => L-Valine. L-Valine + 2-Oxoglutarate <=> 3-Methyl-2-oxobutanoic acid + L-Glutamate (R01214, EC 2.6.1.42). Catalysed by branched-chain amino acid aminotransferase: GWK63_00975, GWK63_14550.
6) New starting compound: 2-Oxobutanoate => (S)-2-Aceto-2-hydroxybutanoate. Pyruvate + 2-Oxobutanoate <=> (S)-2-Aceto-2-hydroxybutanoate + CO2 (R08648, EC 2.2.1.6). Catalysed by acetolactate synthase I/II/III large subunit: alsS, ilvB; acetolactate synthase I/III small subunit: ilvN.
7) (S)-2-Aceto-2-hydroxybutanoate <=> (R)-3-Hydroxy-3-methyl-2-oxopentanoate (R05069, EC 1.1.1.86). Catalysed by ketol-acid reductoisomerase: ilvC.
8) (R)-3-Hydroxy-3-methyl-2-oxopentanoate <=> (R)-2,3-Dihydroxy-3-methylpentanoate. (R)-2,3-Dihydroxy-3-methylpentanoate + NADP+ <=> (R)-3-Hydroxy-3-methyl-2-oxopentanoate + NADPH + H+ (R05068, EC 1.1.1.86). Catalysed by ketol-acid reductoisomerase: ilvC.
9) (R)-2,3-Dihydroxy-3-methylpentanoate => (S)-3-Methyl-2-oxopentanoic acid. (R)-2,3-Dihydroxy-3-methylpentanoate <=> (S)-3-Methyl-2-oxopentanoic acid + H2O (R05070, EC 4.2.1.9). Catalysed by dihydroxy-acid dehydratase: ilvD.
10) (S)-3-Methyl-2-oxopentanoic acid => L-Isoleucine. L-Isoleucine + 2-Oxoglutarate <=> (S)-3-Methyl-2-oxopentanoic acid + L-Glutamate (R02199, EC 2.6.1.42). Catalysed by branched-chain amino acid aminotransferase: GWK63_00975, GWK63_14550.

Leucine biosynthesis, 2-oxoisovalerate => 2-oxoisocaproate (module M00432, complete in this genome):
1) 3-Methyl-2-oxobutanoic acid + Acetyl-CoA => alpha-Isopropylmalate. alpha-Isopropylmalate + CoA <=> Acetyl-CoA + 3-Methyl-2-oxobutanoic acid + H2O (R01213, EC 2.3.3.13). Catalysed by 2-isopropylmalate synthase: GWK63_02760.
2) alpha-Isopropylmalate <=> (2R,3S)-3-Isopropylmalate. alpha-Isopropylmalate <=> 2-Isopropylmaleate + H2O (R03968, EC 4.2.1.33). Catalysed by 3-isopropylmalate/(R)-2-methylmalate dehydratase large subunit: leuC (GWK63_10495); 3-isopropylmalate/(R)-2-methylmalate dehydratase small subunit: leuD (GWK63_10490). Then: (2R,3S)-3-Isopropylmalate <=> 2-Isopropylmaleate + H2O (R04001, EC 4.2.1.33). Catalysed by 3-isopropylmalate/(R)-2-methylmalate dehydratase large subunit: leuC; 3-isopropylmalate/(R)-2-methylmalate dehydratase small subunit: leuD.
3) (2R,3S)-3-Isopropylmalate => 4-Methyl-2-oxopentanoate. (2R,3S)-3-Isopropylmalate + NAD+ <=> (2S)-2-Isopropyl-3-oxosuccinate + NADH + H+ (R04426, EC 1.1.1.85). Catalysed by 3-isopropylmalate dehydrogenase: leuB (GWK63_10485). Then: 4-Methyl-2-oxopentanoate + CO2 <=> (2S)-2-Isopropyl-3-oxosuccinate (R01652). Non-enzymatic.

Isoleucine biosynthesis, pyruvate => 2-oxobutanoate (module M00535, partly present):
1) Pyruvate => (R)-2-Methylmalate. Reaction R07399. No gene is listed for this step.
2) (R)-2-Methylmalate => 2-Methylmaleate. (R)-2-Methylmalate <=> 2-Methylmaleate + H2O (R03896, EC 4.2.1.35). Catalysed by 3-isopropylmalate/(R)-2-methylmalate dehydratase large subunit: leuC; 3-isopropylmalate/(R)-2-methylmalate dehydratase small subunit: leuD.
3) 2-Methylmaleate => D-erythro-3-Methylmalate. 2-Methylmaleate + H2O <=> D-erythro-3-Methylmalate (R03898, EC 4.2.1.35). Catalysed by 3-isopropylmalate/(R)-2-methylmalate dehydratase large subunit: leuC; 3-isopropylmalate/(R)-2-methylmalate dehydratase small subunit: leuD.
4) D-erythro-3-Methylmalate => 2-Oxobutanoate. 2-Oxobutanoate + CO2 + NADH + H+ <=> D-erythro-3-Methylmalate + NAD+ (R00994, EC 1.1.1.85). Catalysed by 3-isopropylmalate dehydrogenase: leuB.

Further reactions:
L-Threonine => 2-Oxobutanoate. L-Threonine <=> 2-Oxobutanoate + Ammonia (R00996, EC 4.3.1.19). Catalysed by threonine dehydratase: GWK63_10920.
L-Leucine <=> 4-Methyl-2-oxopentanoate. L-Leucine + 2-Oxoglutarate <=> 4-Methyl-2-oxopentanoate + L-Glutamate (R01090, EC 2.6.1.42). Catalysed by branched-chain amino acid aminotransferase: GWK63_00975, GWK63_14550.

Modules complete in this genome:
Valine/isoleucine biosynthesis, pyruvate => valine / 2-oxobutanoate => isoleucine (M00019)
Isoleucine biosynthesis, threonine => 2-oxobutanoate => isoleucine (M00570)
Leucine biosynthesis, 2-oxoisovalerate => 2-oxoisocaproate (M00432)
